Organism: Vanderwaltozyma polyspora DSM 70294. Proteins placed by automatic annotation (unreviewed entries).

Sub-pathway: dUMP from dCTP (dUTP route)
Step 2 of 2: dUTP diphosphatase (EC 3.6.1.23). Genes: Kpol_182p1 (A7TTR1)
  dUTP + H2O = dUMP + diphosphate + H(+) [RHEA:10248]

Pathway: dUMP biosynthesis (pyrimidine metabolism) in Vanderwaltozyma polyspora DSM 70294.
